Tryptophan metabolism - Campylobacter lanienae
KEGG pathway clx00380
Organism: Campylobacter lanienae (Prokaryotes > Bacteria > Campylobacterota > Campylobacter)
Derived from the reference map by orthology, which does not show that the pathway is active here.
Class: Metabolism > Amino acid metabolism

Reactions
  3-Hydroxyanthranilate => Cinnavalininate. 2 3-Hydroxyanthranilate + 4 Oxygen <=> Cinnavalininate + 2 Superoxide + 2 Hydrogen peroxide + 2 H+ (R02670, EC 1.11.1.6). Catalysed by catalase: katA (CLAN_0769).
  3-Indoleacetonitrile => Indole-3-acetate. 3-Indoleacetonitrile + 2 H2O <=> Indole-3-acetate + Ammonia (R03093, EC 3.5.5.1). Catalysed by nitrilase: CLAN_1069.
